A KEGG organism pathway
Organism: Promicromonospora sp. Populi (Prokaryotes > Bacteria > Actinomycetota > Promicromonospora)
Projected from a reference pathway through KEGG orthologs, so not all of it need apply to this organism.
Only part of this genome's gene assignments is listed here.

Reaction sequence 1:
(1) 3-Phospho-D-glycerate <=> 3-Phosphonooxypyruvate. 3-Phospho-D-glycerate + NAD+ <=> 3-Phosphonooxypyruvate + NADH + H+ (R01513, EC 1.1.1.95). Catalysed by D-3-phosphoglycerate dehydrogenase / 2-oxoglutarate reductase: serA (AB1046_01405).
(2) 3-Phosphonooxypyruvate <=> O-Phospho-L-serine. O-Phospho-L-serine + 2-Oxoglutarate <=> 3-Phosphonooxypyruvate + L-Glutamate (R04173, EC 2.6.1.52). Catalysed by phosphoserine aminotransferase: serC (AB1046_13955).
(3) O-Phospho-L-serine => L-Serine. O-Phospho-L-serine + H2O <=> L-Serine + Orthophosphate (R00582, EC 3.1.3.3). Catalysed by phosphoserine phosphatase: serB (AB1046_02990).

Reaction sequence 2:
(1) Glycine + Lipoylprotein <=> [Protein]-S8-aminomethyldihydrolipoyllysine + CO2 (R03425, EC 1.4.4.2). Catalysed by glycine cleavage system P protein (glycine dehydrogenase): gcvP (AB1046_16670).
(2) [Protein]-S8-aminomethyldihydrolipoyllysine + Tetrahydrofolate <=> Dihydrolipoylprotein + 5,10-Methylenetetrahydrofolate + Ammonia (R04125, EC 2.1.2.10). Catalysed by glycine cleavage system T protein (aminomethyltransferase): gcvT (AB1046_16675).
(3) Dihydrolipoylprotein => Lipoylprotein. Dihydrolipoylprotein + NAD+ <=> Lipoylprotein + NADH + H+ (R03815, EC 1.8.1.4). Catalysed by dihydrolipoyl dehydrogenase: lpdA (AB1046_08640), lpdA (AB1046_11240).
(4) From the substrate of step 2: Glycine + Tetrahydrofolate => Ammonia + 5,10-Methylenetetrahydrofolate. Glycine + Tetrahydrofolate + NAD+ <=> 5,10-Methylenetetrahydrofolate + Ammonia + CO2 + NADH + H+ (R01221, EC 1.4.1.27). Catalysed by glycine cleavage system P protein (glycine dehydrogenase): gcvP; dihydrolipoyl dehydrogenase: lpdA; glycine cleavage system T protein (aminomethyltransferase): gcvT; glycine cleavage system H protein: gcvH (AB1046_16680).

Further reactions:
- L-Homoserine => O-Phospho-L-homoserine. ATP + L-Homoserine <=> ADP + O-Phospho-L-homoserine (R01771, EC 2.7.1.39). Catalysed by homoserine kinase: thrB (AB1046_12190).
- Glycine <=> L-Serine. 5,10-Methylenetetrahydrofolate + Glycine + H2O <=> Tetrahydrofolate + L-Serine (R00945, EC 2.1.2.1). Catalysed by glycine hydroxymethyltransferase: glyA (AB1046_20660).
- L-Serine => Pyruvate. L-Serine <=> Pyruvate + Ammonia (R00220, EC 4.3.1.19). Catalysed by threonine dehydratase: ilvA (AB1046_12780).
- Aminoacetone => Methylglyoxal. Aminoacetone + H2O + Oxygen <=> Methylglyoxal + Ammonia + Hydrogen peroxide (R02529, EC 1.4.3.21). Catalysed by primary-amine oxidase: AB1046_20040.
- L-Threonine => 2-Oxobutanoate. L-Threonine <=> 2-Oxobutanoate + Ammonia (R00996, EC 4.3.1.19). Catalysed by threonine dehydratase: ilvA.
- L-Serine => L-Tryptophan. L-Serine + Indoleglycerol phosphate <=> L-Tryptophan + D-Glyceraldehyde 3-phosphate + H2O (R02722, EC 4.2.1.20). Catalysed by tryptophan synthase alpha chain: trpA (AB1046_06150).

This pathway is Glycine, serine and threonine metabolism - Promicromonospora sp. Populi.
KEGG pathway prou00260
Class: Metabolism > Amino acid metabolism

Serine is derived from 3-phospho-D-glycerate, an intermediate of glycolysis, and glycine is derived from serine. Threonine is an essential amino acid, which animals cannot synthesize. In bacteria and plants, threonine is derived from aspartate.

Modules complete in this genome:
- Serine biosynthesis, glycerate-3P => serine (M00020)
- Glycine cleavage system (M00621)
